Organism: Klebsiella pneumoniae subsp. pneumoniae HS11286. Proteins placed by automatic annotation (unreviewed entries).

Sub-pathway: (R,R)-butane-2,3-diol from pyruvate
Step 2 of 3: acetolactate decarboxylase (EC 4.1.1.5). Genes: KPHS_30390 (A0A0H3GTY3)
  (2S)-2-acetolactate + H(+) = (R)-acetoin + CO2 [RHEA:21580]

Pathway: (R,R)-butane-2,3-diol biosynthesis (polyol metabolism) in Klebsiella pneumoniae subsp. pneumoniae HS11286.
